# Valine, leucine and isoleucine biosynthesis - Planctopirus ephydatiae
KEGG pathway peh00290
Organism: Planctopirus ephydatiae (Prokaryotes > Bacteria > Planctomycetota > Planctopirus)
Projected from a reference pathway through KEGG orthologs, so not all of it need apply to this organism.
Class: Metabolism > Amino acid metabolism

## Valine/isoleucine biosynthesis, pyruvate => valine / 2-oxobutanoate => isoleucine (module M00019, complete in this genome)
1) Pyruvate => (S)-2-Acetolactate. (S)-2-Acetolactate + CO2 <=> 2 Pyruvate (R00226, EC 2.2.1.6). Catalysed by acetolactate synthase I/II/III large subunit: ilvB1 (Spb1_21060); acetolactate synthase I/III small subunit: ilvH (Spb1_18530).
2) (S)-2-Acetolactate <=> 3-Hydroxy-3-methyl-2-oxobutanoic acid (R05071, EC 1.1.1.86). Catalysed by ketol-acid reductoisomerase: ilvC (Spb1_18540).
3) 3-Hydroxy-3-methyl-2-oxobutanoic acid <=> (R)-2,3-Dihydroxy-3-methylbutanoate. (R)-2,3-Dihydroxy-3-methylbutanoate + NADP+ <=> 3-Hydroxy-3-methyl-2-oxobutanoic acid + NADPH + H+ (R04440, EC 1.1.1.86). Catalysed by ketol-acid reductoisomerase: ilvC.
* Alternative to steps 2-3: (S)-2-Acetolactate => (R)-2,3-Dihydroxy-3-methylbutanoate. (R)-2,3-Dihydroxy-3-methylbutanoate + NADP+ <=> (S)-2-Acetolactate + NADPH + H+ (R04439, EC 1.1.1.86). Catalysed by ketol-acid reductoisomerase: ilvC.
4) (R)-2,3-Dihydroxy-3-methylbutanoate => 3-Methyl-2-oxobutanoic acid. (R)-2,3-Dihydroxy-3-methylbutanoate <=> 3-Methyl-2-oxobutanoic acid + H2O (R04441, EC 4.2.1.9). Catalysed by dihydroxy-acid dehydratase: ilvD (Spb1_39640).
5) 3-Methyl-2-oxobutanoic acid => L-Valine. L-Valine + 2-Oxoglutarate <=> 3-Methyl-2-oxobutanoic acid + L-Glutamate (R01214, EC 2.6.1.42). Catalysed by branched-chain amino acid aminotransferase: ilvE_1 (Spb1_01580), ilvE_2 (Spb1_27620).
6) New starting compound: 2-Oxobutanoate => (S)-2-Aceto-2-hydroxybutanoate. Pyruvate + 2-Oxobutanoate <=> (S)-2-Aceto-2-hydroxybutanoate + CO2 (R08648, EC 2.2.1.6). Catalysed by acetolactate synthase I/II/III large subunit: ilvB1; acetolactate synthase I/III small subunit: ilvH.
7) (S)-2-Aceto-2-hydroxybutanoate <=> (R)-3-Hydroxy-3-methyl-2-oxopentanoate (R05069, EC 1.1.1.86). Catalysed by ketol-acid reductoisomerase: ilvC.
8) (R)-3-Hydroxy-3-methyl-2-oxopentanoate <=> (R)-2,3-Dihydroxy-3-methylpentanoate. (R)-2,3-Dihydroxy-3-methylpentanoate + NADP+ <=> (R)-3-Hydroxy-3-methyl-2-oxopentanoate + NADPH + H+ (R05068, EC 1.1.1.86). Catalysed by ketol-acid reductoisomerase: ilvC.
9) (R)-2,3-Dihydroxy-3-methylpentanoate => (S)-3-Methyl-2-oxopentanoic acid. (R)-2,3-Dihydroxy-3-methylpentanoate <=> (S)-3-Methyl-2-oxopentanoic acid + H2O (R05070, EC 4.2.1.9). Catalysed by dihydroxy-acid dehydratase: ilvD.
10) (S)-3-Methyl-2-oxopentanoic acid => L-Isoleucine. L-Isoleucine + 2-Oxoglutarate <=> (S)-3-Methyl-2-oxopentanoic acid + L-Glutamate (R02199, EC 2.6.1.42). Catalysed by branched-chain amino acid aminotransferase: ilvE_1, ilvE_2.

## Leucine biosynthesis, 2-oxoisovalerate => 2-oxoisocaproate (module M00432, complete in this genome)
1) 3-Methyl-2-oxobutanoic acid + Acetyl-CoA => alpha-Isopropylmalate. alpha-Isopropylmalate + CoA <=> Acetyl-CoA + 3-Methyl-2-oxobutanoic acid + H2O (R01213, EC 2.3.3.13). Catalysed by 2-isopropylmalate synthase: leuA_1 (Spb1_08640), leuA_2 (Spb1_18840), leuA_3 (Spb1_28890).
2) alpha-Isopropylmalate <=> (2R,3S)-3-Isopropylmalate. alpha-Isopropylmalate <=> 2-Isopropylmaleate + H2O (R03968, EC 4.2.1.33). Catalysed by 3-isopropylmalate/(R)-2-methylmalate dehydratase large subunit: leuC (Spb1_10990); 3-isopropylmalate/(R)-2-methylmalate dehydratase small subunit: leuD (Spb1_10970). Then: (2R,3S)-3-Isopropylmalate <=> 2-Isopropylmaleate + H2O (R04001, EC 4.2.1.33). Catalysed by 3-isopropylmalate/(R)-2-methylmalate dehydratase large subunit: leuC; 3-isopropylmalate/(R)-2-methylmalate dehydratase small subunit: leuD.
3) (2R,3S)-3-Isopropylmalate => 4-Methyl-2-oxopentanoate. (2R,3S)-3-Isopropylmalate + NAD+ <=> (2S)-2-Isopropyl-3-oxosuccinate + NADH + H+ (R04426, EC 1.1.1.85). Catalysed by 3-isopropylmalate dehydrogenase: leuB (Spb1_02910). Then: 4-Methyl-2-oxopentanoate + CO2 <=> (2S)-2-Isopropyl-3-oxosuccinate (R01652). Non-enzymatic.

## Isoleucine biosynthesis, pyruvate => 2-oxobutanoate (module M00535, partly present)
1) Pyruvate => (R)-2-Methylmalate. Reaction R07399. No gene is listed for this step.
2) (R)-2-Methylmalate => 2-Methylmaleate. (R)-2-Methylmalate <=> 2-Methylmaleate + H2O (R03896, EC 4.2.1.35). Catalysed by 3-isopropylmalate/(R)-2-methylmalate dehydratase large subunit: leuC; 3-isopropylmalate/(R)-2-methylmalate dehydratase small subunit: leuD.
3) 2-Methylmaleate => D-erythro-3-Methylmalate. 2-Methylmaleate + H2O <=> D-erythro-3-Methylmalate (R03898, EC 4.2.1.35). Catalysed by 3-isopropylmalate/(R)-2-methylmalate dehydratase large subunit: leuC; 3-isopropylmalate/(R)-2-methylmalate dehydratase small subunit: leuD.
4) D-erythro-3-Methylmalate => 2-Oxobutanoate. 2-Oxobutanoate + CO2 + NADH + H+ <=> D-erythro-3-Methylmalate + NAD+ (R00994, EC 1.1.1.85). Catalysed by 3-isopropylmalate dehydrogenase: leuB.

## Further reactions
* L-Threonine => 2-Oxobutanoate. L-Threonine <=> 2-Oxobutanoate + Ammonia (R00996, EC 4.3.1.19). Catalysed by threonine dehydratase: tdcB (Spb1_25740).
* 3-Methyl-2-oxobutanoic acid <=> L-Valine. L-Valine + Pyruvate <=> 3-Methyl-2-oxobutanoic acid + L-Alanine (R01215, EC 2.6.1.66). Catalysed by valine--pyruvate aminotransferase: avtA (Spb1_25290).
* L-Leucine <=> 4-Methyl-2-oxopentanoate. L-Leucine + 2-Oxoglutarate <=> 4-Methyl-2-oxopentanoate + L-Glutamate (R01090, EC 2.6.1.42). Catalysed by branched-chain amino acid aminotransferase: ilvE_1, ilvE_2.

## Modules complete in this genome
* Valine/isoleucine biosynthesis, pyruvate => valine / 2-oxobutanoate => isoleucine (M00019)
* Isoleucine biosynthesis, threonine => 2-oxobutanoate => isoleucine (M00570)
* Leucine biosynthesis, 2-oxoisovalerate => 2-oxoisocaproate (M00432)
